Pathway: Oxidative phosphorylation - Comamonas serinivorans
KEGG pathway cser00190
Organism: Comamonas serinivorans (Prokaryotes > Bacteria > Betaproteobacteria > Comamonas)
Derived from the reference map by orthology, which does not show that the pathway is active here.
Class: Metabolism > Energy metabolism

[Reactions]
Succinate + Quinone => Fumarate + Hydroquinone. Quinone + Succinate <=> Hydroquinone + Fumarate (R02164, EC 1.3.5.1). Catalysed by succinate dehydrogenase flavoprotein subunit: CCO03_12955; succinate dehydrogenase iron-sulfur subunit: sdhB (CCO03_12960); succinate dehydrogenase cytochrome b subunit: CCO03_12945; succinate dehydrogenase membrane anchor subunit: CCO03_12950.
Ubiquinone + NADH + H+ => Ubiquinol + NAD+. Ubiquinone + NADH + H+ + 4 H+ <=> Ubiquinol + NAD+ + 4 H+ (R11945, EC 7.1.1.2). Catalysed by NADH-quinone oxidoreductase subunit A: CCO03_04995; NADH-quinone oxidoreductase subunit B: CCO03_05000; NADH-quinone oxidoreductase subunit C: CCO03_05005; NADH-quinone oxidoreductase subunit D: CCO03_05010; NADH-quinone oxidoreductase subunit E: CCO03_05015; NADH-quinone oxidoreductase subunit F: CCO03_05020; NADH-quinone oxidoreductase subunit G: CCO03_05025; NADH-quinone oxidoreductase subunit H: CCO03_05030; NADH-quinone oxidoreductase subunit I: CCO03_05035; NADH-quinone oxidoreductase subunit J: CCO03_05040; NADH-quinone oxidoreductase subunit K: CCO03_05045; NADH-quinone oxidoreductase subunit L: CCO03_05050; NADH-quinone oxidoreductase subunit M: CCO03_05055; NADH-quinone oxidoreductase subunit N: CCO03_05060.

[Other genes on the map]
CCO03_02390: F0F1 ATP synthase subunit A [K02108]
CCO03_02395: F0F1 ATP synthase subunit C [K02110]
CCO03_02400: F0F1 ATP synthase subunit B [K02109]
CCO03_02405: F0F1 ATP synthase subunit delta [K02113]
CCO03_02410: F0F1 ATP synthase subunit alpha [K02111; EC 7.1.2.2, 7.2.2.1]
CCO03_02415: F0F1 ATP synthase subunit gamma [K02115]
CCO03_02420: F0F1 ATP synthase subunit beta [K02112; EC 7.1.2.2, 7.2.2.1]
CCO03_02425: F0F1 ATP synthase subunit epsilon [K02114]
CCO03_05735: cytochrome c oxidase subunit II [K02275; EC 7.1.1.9]
CCO03_05740: cytochrome c oxidase subunit I [K02274; EC 7.1.1.9]
CCO03_05745: cytochrome c oxidase assembly protein [K02258]
CCO03_05755: cytochrome c oxidase subunit 3 [K02276; EC 7.1.1.9]
CCO03_05775: heme A synthase [K02259; EC 1.17.99.9]
CCO03_05780: protoheme IX farnesyltransferase [K02257; EC 2.5.1.141]
CCO03_11000: cytochrome C' [K08738]
CCO03_12230: cytochrome o ubiquinol oxidase subunit IV [K02300]
CCO03_12235: cytochrome o ubiquinol oxidase subunit III [K02299]
CCO03_12240: cytochrome o ubiquinol oxidase subunit I [K02298; EC 7.1.1.3]
CCO03_12245: ubiquinol oxidase subunit II [K02297; EC 7.1.1.3]
CCO03_12315: polyphosphate kinase 2 [K22468; EC 2.7.4.34]
CCO03_12995: inorganic pyrophosphatase [K01507; EC 3.6.1.1]
CCO03_13270: cytochrome d terminal oxidase subunit 1 [K00425; EC 7.1.1.7]
CCO03_13275: cytochrome d ubiquinol oxidase subunit II [K00426; EC 7.1.1.7]
CCO03_13280: cytochrome bd-I oxidase subunit CydX [K00424; EC 7.1.1.7]
CCO03_14640: FAD-dependent oxidoreductase [K03885; EC 1.6.5.9]
CCO03_15880: cytochrome c1 [K00413]
CCO03_15885: cytochrome b [K00412]
CCO03_15890: ubiquinol-cytochrome c reductase iron-sulfur subunit [K00411; EC 7.1.1.8]

[Compounds on the reference map, across all species]
H2O; ATP; NAD+; NADH; Oxygen; ADP; Orthophosphate; Diphosphate; Succinate; H+; Fumarate; Triphosphate

[Modules complete in this genome]
Cytochrome bd ubiquinol oxidase (M00153)
NADH:quinone oxidoreductase, prokaryotes (M00144)
Succinate dehydrogenase, prokaryotes (M00149)
Cytochrome bc1 complex respiratory unit (M00151)
Cytochrome c oxidase, prokaryotes (M00155)
Cytochrome o ubiquinol oxidase (M00417)
F-type ATPase, prokaryotes and chloroplasts (M00157)
